# Bradi3g00697 targets

Organism: Brachypodium distachyon
Source: PlantRegMap
Method: promoter scan with the factor's binding motif, no further support

Genes with the motif in their promoter (322):
Bradi1g00497, Bradi1g02900, Bradi1g03230, Bradi1g03307, Bradi1g04120, Bradi1g05380, Bradi1g06080, Bradi1g07150, Bradi1g07260, Bradi1g07490, Bradi1g07620, Bradi1g08875, Bradi1g09350, Bradi1g10940, Bradi1g10945, Bradi1g13127, Bradi1g14346, Bradi1g14770, Bradi1g14965, Bradi1g16110, Bradi1g16830, Bradi1g17020, Bradi1g17990, Bradi1g19020, Bradi1g19030,
Bradi1g21360, Bradi1g23890, Bradi1g24900, Bradi1g25095, Bradi1g26350, Bradi1g26500, Bradi1g27210, Bradi1g28006, Bradi1g28320, Bradi1g29443, Bradi1g29446, Bradi1g30910, Bradi1g31520, Bradi1g31630, Bradi1g31640, Bradi1g33550, Bradi1g34220, Bradi1g34681, Bradi1g35110, Bradi1g35290, Bradi1g36387, Bradi1g36810, Bradi1g36920, Bradi1g37907, Bradi1g39130,
Bradi1g39621, Bradi1g43570, Bradi1g43705, Bradi1g45572, Bradi1g45732, Bradi1g46260, Bradi1g46735, Bradi1g47035, Bradi1g47400, Bradi1g47737, Bradi1g48311, Bradi1g50597, Bradi1g51010, Bradi1g51051, Bradi1g51240, Bradi1g52125, Bradi1g52170, Bradi1g52180, Bradi1g53654, Bradi1g54280, Bradi1g55185, Bradi1g55697, Bradi1g56807, Bradi1g56957, Bradi1g58450,
Bradi1g59350, Bradi1g59795, Bradi1g60531, Bradi1g60540, Bradi1g60660, Bradi1g60662, Bradi1g61590, Bradi1g63330, Bradi1g64140, Bradi1g67780, Bradi1g68927, Bradi1g69277, Bradi1g69840, Bradi1g70520, Bradi1g70907, Bradi1g71057, Bradi1g71620, Bradi1g74360, Bradi1g75420, Bradi2g00446, Bradi2g00456, Bradi2g01330, Bradi2g04597, Bradi2g04690, Bradi2g04800,
Bradi2g05595, Bradi2g06370, Bradi2g06970, Bradi2g07116, Bradi2g08435, Bradi2g08860, Bradi2g09391, Bradi2g09407, Bradi2g09900, Bradi2g10051, Bradi2g10480, Bradi2g10780, Bradi2g10960, Bradi2g11090, Bradi2g11325, Bradi2g12165, Bradi2g12271, Bradi2g15620, Bradi2g16591, Bradi2g16627, Bradi2g17162, Bradi2g17187, Bradi2g17260, Bradi2g18175, Bradi2g18920,
Bradi2g19720, Bradi2g20127, Bradi2g20270, Bradi2g23720, Bradi2g24167, Bradi2g25687, Bradi2g26845, Bradi2g27090, Bradi2g27420, Bradi2g27886, Bradi2g28460, Bradi2g31084, Bradi2g33136, Bradi2g33540, Bradi2g33920, Bradi2g34110, Bradi2g34316, Bradi2g36297, Bradi2g36310, Bradi2g37560, Bradi2g39537, Bradi2g39950, Bradi2g39960, Bradi2g40015, Bradi2g41210,
Bradi2g41220, Bradi2g41237, Bradi2g41540, Bradi2g42285, Bradi2g43250, Bradi2g43275, Bradi2g43744, Bradi2g44850, Bradi2g45490, Bradi2g47300, Bradi2g49440, Bradi2g51807, Bradi2g52630, Bradi2g53107, Bradi2g53130, Bradi2g54760, Bradi2g55290, Bradi2g56387, Bradi2g57476, Bradi2g57580, Bradi2g57669, Bradi2g57687, Bradi2g57946, Bradi2g59297, Bradi2g59757,
Bradi2g60281, Bradi2g61161, Bradi2g61860, Bradi2g62237, Bradi3g00636, Bradi3g00710, Bradi3g00942, Bradi3g00960, Bradi3g02395, Bradi3g02840, Bradi3g03607, Bradi3g05071, Bradi3g05640, Bradi3g05652, Bradi3g06130, Bradi3g06250, Bradi3g08655, Bradi3g08660, Bradi3g08930, Bradi3g10743, Bradi3g13210, Bradi3g14776, Bradi3g14820, Bradi3g14950, Bradi3g14960,
Bradi3g18440, Bradi3g18546, Bradi3g19535, Bradi3g19650, Bradi3g21017, Bradi3g23130, Bradi3g26655, Bradi3g27262, Bradi3g27600, Bradi3g28320, Bradi3g28838, Bradi3g29104, Bradi3g31580, Bradi3g32100, Bradi3g33700, Bradi3g34990, Bradi3g35344, Bradi3g36130, Bradi3g36341, Bradi3g36660, Bradi3g36690, Bradi3g37500, Bradi3g39050, Bradi3g39675, Bradi3g39933,
Bradi3g40560, Bradi3g43720, Bradi3g44030, Bradi3g44830, Bradi3g44856, Bradi3g45196, Bradi3g46122, Bradi3g47550, Bradi3g48301, Bradi3g48345, Bradi3g48510, Bradi3g48756, Bradi3g49030, Bradi3g50520, Bradi3g51890, Bradi3g52420, Bradi3g52490, Bradi3g53140, Bradi3g53470, Bradi3g54140, Bradi3g55230, Bradi3g56540, Bradi4g01506, Bradi4g01966, Bradi4g03150,
Bradi4g03742, Bradi4g05640, Bradi4g05876, Bradi4g06750, Bradi4g07040, Bradi4g07690, Bradi4g09170, Bradi4g09690, Bradi4g10936, Bradi4g12160, Bradi4g13540, Bradi4g14015, Bradi4g16428, Bradi4g17030, Bradi4g17232, Bradi4g17583, Bradi4g19220, Bradi4g22130, Bradi4g22645, Bradi4g23490, Bradi4g23625, Bradi4g24583, Bradi4g25520, Bradi4g25854, Bradi4g26713,
Bradi4g27421, Bradi4g27480, Bradi4g28540, Bradi4g30360, Bradi4g31930, Bradi4g36093, Bradi4g37267, Bradi4g38610, Bradi4g38810, Bradi4g39302, Bradi4g39702, Bradi4g40616, Bradi4g40680, Bradi4g41920, Bradi4g42320, Bradi5g00580, Bradi5g02520, Bradi5g02745, Bradi5g03661, Bradi5g06167, Bradi5g07156, Bradi5g07845, Bradi5g08374, Bradi5g08570, Bradi5g10033,
Bradi5g10500, Bradi5g11750, Bradi5g12170, Bradi5g12240, Bradi5g13450, Bradi5g13580, Bradi5g14790, Bradi5g15612, Bradi5g16232, Bradi5g16350, Bradi5g16630, Bradi5g16730, Bradi5g19900, Bradi5g20461, Bradi5g20466, Bradi5g20734, Bradi5g21326, Bradi5g22675, Bradi5g22836, Bradi5g24231, Bradi5g24590, Bradi5g26880
